CTP biosynthesis via salvage pathway in Flavobacterium beibuense

Class: Pyrimidine metabolism. Proteins placed by automatic annotation (unreviewed entries).

Sub-pathway: CTP from cytidine
Step 1 of 3: uridine/cytidine kinase (EC 2.7.1.48). Genes: NU09_2589 (A0A444W732)
  cytidine + ATP = CMP + ADP + H(+) [RHEA:24674]
  uridine + ATP = UMP + ADP + H(+) [RHEA:16825]
